A KEGG organism pathway
Organism: Desmodus rotundus (common vampire bat) (Eukaryotes > Animals > Mammals > Chiroptera)
The steps and any description are KEGG's general ones. This genome's genes are matched to them by orthology.

Reaction sequence 1
Step 1: Propanoyl-CoA => (S)-Methylmalonyl-CoA. ATP + Propanoyl-CoA + HCO3- <=> ADP + Orthophosphate + (S)-Methylmalonyl-CoA (R01859, EC 6.4.1.3). Catalysed by propionyl-CoA carboxylase alpha subunit: PCCA (112321424); propionyl-CoA carboxylase beta subunit: PCCB (112309637).
Step 2: (S)-Methylmalonyl-CoA => (R)-Methylmalonyl-CoA. (R)-Methylmalonyl-CoA <=> (S)-Methylmalonyl-CoA (R02765, EC 5.1.99.1). Catalysed by methylmalonyl-CoA/ethylmalonyl-CoA epimerase: MCEE (112306041).
Step 3: (R)-Methylmalonyl-CoA <=> Succinyl-CoA (R00833, EC 5.4.99.2). Catalysed by methylmalonyl-CoA mutase: MMUT (112302141).

Reaction sequence 2 (genes listed for only part of it)
Step 1: D-Ribulose 1,5-bisphosphate => 2-Phosphoglycolate + 3-Phospho-D-glycerate. Reaction R03140. No gene is listed for this step.
Step 2: 2-Phosphoglycolate => Glycolate. 2-Phosphoglycolate + H2O <=> Glycolate + Orthophosphate (R01334, EC 3.1.3.18). Catalysed by phosphoglycolate phosphatase: PGP (112298310).
Step 3: Glycolate + Oxygen <=> Glyoxylate + Hydrogen peroxide (R00475, EC 1.1.3.15). Catalysed by (S)-2-hydroxy-acid oxidase: HAO2 (112314088), HAO1 (112304099).
Step 4: Hydrogen peroxide => Oxygen. 2 Hydrogen peroxide <=> Oxygen + 2 H2O (R00009, EC 1.11.1.6). Catalysed by catalase: CAT (112303262).
Step 5: From the product of step 3: Glyoxylate + L-Glutamate => 2-Oxoglutarate + Glycine. Glycine + 2-Oxoglutarate <=> Glyoxylate + L-Glutamate (R00372, EC 2.6.1.44). Catalysed by alanine-glyoxylate transaminase / serine-glyoxylate transaminase / serine-pyruvate transaminase: AGXT (112307820).
- Alternative to step 5: Glyoxylate => Glycine. L-Alanine + Glyoxylate <=> Pyruvate + Glycine (R00369, EC 2.6.1.44). Catalysed by alanine-glyoxylate transaminase / serine-glyoxylate transaminase / serine-pyruvate transaminase: AGXT.
Step 6: Glycine => L-Serine. 5,10-Methylenetetrahydrofolate + Glycine + H2O <=> Tetrahydrofolate + L-Serine (R00945, EC 2.1.2.1). Catalysed by glycine hydroxymethyltransferase: SHMT1 (112308428), SHMT2 (112319144).
Step 7: L-Serine + Glyoxylate <=> Hydroxypyruvate + Glycine (R00588, EC 2.6.1.45). Catalysed by alanine-glyoxylate transaminase / serine-glyoxylate transaminase / serine-pyruvate transaminase: AGXT.
Step 8: Hydroxypyruvate => D-Glycerate. D-Glycerate + NAD+ <=> Hydroxypyruvate + NADH + H+ (R01388, EC 1.1.1.81). Catalysed by glyoxylate/hydroxypyruvate reductase: GRHPR (112304422). Alternatively: D-Glycerate + NADP+ <=> Hydroxypyruvate + NADPH + H+ (R01392, EC 1.1.1.79, 1.1.1.81). Catalysed by glyoxylate/hydroxypyruvate reductase: GRHPR.
Step 9: D-Glycerate => 3-Phospho-D-glycerate. Reaction R01514. No gene is listed for this step.
Step 10: From the product of step 7: Glycine => Ammonia. Glycine + Tetrahydrofolate + NAD+ <=> 5,10-Methylenetetrahydrofolate + Ammonia + CO2 + NADH + H+ (R01221, EC 1.4.1.27). Catalysed by glycine cleavage system P protein (glycine dehydrogenase): GLDC (112302842); dihydrolipoyl dehydrogenase: DLD (112302966); glycine cleavage system T protein (aminomethyltransferase): AMT (112309838); glycine cleavage system H protein: GCSH (112300588), 112310973.

Reaction sequence 3 (genes listed for only part of it)
Step 1: Acetyl-CoA + Oxaloacetate <=> Citrate. Citrate + CoA <=> Acetyl-CoA + H2O + Oxaloacetate (R00351, EC 2.3.3.1). Catalysed by citrate synthase: CS (112319041).
Step 2: Citrate <=> cis-Aconitate. Citrate <=> cis-Aconitate + H2O (R01325, EC 4.2.1.3). Catalysed by aconitate hydratase: ACO2 (112321630), ACO1 (112302735).
Step 3: cis-Aconitate <=> Isocitrate. Isocitrate <=> cis-Aconitate + H2O (R01900, EC 4.2.1.3). Catalysed by aconitate hydratase: ACO2, ACO1.
Step 4: Isocitrate => Glyoxylate. Reaction R00479. No gene is listed for this step.
Step 5: Acetyl-CoA + Glyoxylate => (S)-Malate. Reaction R00472 or R00473 then R10612. No gene is listed for this step.
Step 6: (S)-Malate <=> Oxaloacetate. (S)-Malate + NAD+ <=> Oxaloacetate + NADH + H+ (R00342, EC 1.1.1.37). Catalysed by malate dehydrogenase: MDH1 (112297883); malate dehydrogenase: MDH2 (112314910).

Further reactions
- Acetyl-CoA => Acetoacetyl-CoA. 2 Acetyl-CoA <=> CoA + Acetoacetyl-CoA (R00238, EC 2.3.1.9). Catalysed by acetyl-CoA C-acetyltransferase: ACAT2 (112297158), ACAT1 (112314196).
- (2S)-Ethylmalonyl-CoA <=> (2R)-Ethylmalonyl-CoA (R09979, EC 5.1.99.1). Catalysed by methylmalonyl-CoA/ethylmalonyl-CoA epimerase: MCEE.
- Glycolate <=> Glyoxylate. Glycolate + NADP+ <=> Glyoxylate + NADPH + H+ (R00465, EC 1.1.1.79). Catalysed by glyoxylate/hydroxypyruvate reductase: GRHPR.
- L-Glutamate => L-Glutamine. ATP + L-Glutamate + Ammonia <=> ADP + Orthophosphate + L-Glutamine (R00253, EC 6.3.1.2). Catalysed by glutamine synthetase: GLUL (112297973).
- Hydroxypyruvate <=> 2-Hydroxy-3-oxopropanoate (R01394, EC 5.3.1.22). Catalysed by hydroxypyruvate isomerase: HYI (112314452).
- D-Glycerate => 2-Phospho-D-glycerate. D-Glycerate + ATP <=> 2-Phospho-D-glycerate + ADP (R08572, EC 2.7.1.165). Catalysed by glycerate 2-kinase: GLYCTK (112301197).
- Acetate => Acetyl-CoA. ATP + Acetate + CoA <=> AMP + Diphosphate + Acetyl-CoA (R00235, EC 6.2.1.1). Catalysed by acetyl-CoA synthetase: ACSS1 (112319563), ACSS2 (112303804).
- 4-Hydroxy-2-oxoglutarate <=> Pyruvate + Glyoxylate (R00470, EC 4.1.3.16). Catalysed by 4-hydroxy-2-oxoglutarate aldolase: HOGA1 (112307109).
- N-Formylderivatives => Formate. L-Formylkynurenine + H2O <=> Formate + L-Kynurenine (R01959, EC 3.5.1.9). Catalysed by arylformamidase: AFMID (112298688).

Compounds on the reference map, across all species
Oxygen; CO2; Ammonia; Pyruvate; Acetyl-CoA; L-Glutamate; 2-Oxoglutarate; Hydrogen peroxide; Acetate; Oxaloacetate; Glycine; Succinate; Glyoxylate; Formate; L-Glutamine; L-Serine; Succinyl-CoA; Propanoyl-CoA; Glycerone phosphate; Butanoyl-CoA; (S)-Malate; Citrate; Glycolate; Hydroxypyruvate; 3-Phospho-D-glycerate; Oxalate; D-Glycerate; Glycolaldehyde; Isocitrate; Oxalyl-CoA; Acetoacetyl-CoA; cis-Aconitate; meso-Tartaric acid; 2-Phospho-D-glycerate; (S)-Methylmalonyl-CoA; Formyl-CoA; Crotonoyl-CoA; Pentanoyl-CoA; (R,R)-Tartaric acid; Dihydroxyfumarate; 2-Phosphoglycolate; 4-Hydroxy-2-oxoglutarate; 2-Hydroxy-3-oxopropanoate; D-Ribulose 1,5-bisphosphate; (R)-Methylmalonyl-CoA; Ethylene glycol; Mesaconate; 3-Ethylmalate; 3-Oxalomalate; 3-Propylmalate; Formyl phosphate; 2-Hydroxy-3-oxoadipate; 2-Hydroxy-3-oxosuccinate; trans-2,3-Epoxysuccinate; (R)-3-Hydroxybutanoyl-CoA; L-threo-3-Methylaspartate; L-Malyl-CoA; L-erythro-3-Methylmalyl-CoA; 2-Methylfumaryl-CoA; N-Formylderivatives; (2S)-Ethylmalonyl-CoA; (2S)-Methylsuccinyl-CoA; (2R)-Ethylmalonyl-CoA; D-Ribulose 1-phosphate

Name of this pathway: Glyoxylate and dicarboxylate metabolism - Desmodus rotundus (common vampire bat)
KEGG pathway dro00630
Class: Metabolism > Carbohydrate metabolism

Modules complete in this genome
- Propanoyl-CoA metabolism, propanoyl-CoA => succinyl-CoA (M00741)
- Glycine cleavage system (M00621)

Related pathways
- Glycolysis / Gluconeogenesis; Citrate cycle (TCA cycle); Pentose phosphate pathway; Ascorbate and aldarate metabolism; Fatty acid degradation; Purine metabolism; Alanine, aspartate and glutamate metabolism; Glycine, serine and threonine metabolism; Pyruvate metabolism; Vitamin B6 metabolism; Nitrogen metabolism
